Exchange and demand reactions in unclassified Bacteroides (metagenomic species pangenome msp_0351)
Subsystem of Gut microbiome atlas model msp_0351, a genome-scale metabolic model of unclassified Bacteroides (metagenomic species pangenome msp_0351). It holds 134 reactions.

Boundary reactions, boundary, both ways: Cl-; Cu2+; Mg; Ca2+; H2O; Fe2+; fe3; L-Alanine; L-Arginine; L-Asparagine; L-Aspartate; L-Cysteine; L-Glutamate; L-Glutamine; L-Histidine; L-Isoleucine; L-Leucine; L-Lysine; L-Methionine; L-Phenylalanine; L-Threonine; L-Tryptophan; L-Tyrosine; L-Valine; Glycine; L-Proline; Mn2+; Co2+; Folate; H+; Zn2+; L-Serine.
Boundary reactions, boundary, enters the system: Sulfate; Phosphate; D-Glucose; Adenosine; AMP; Deoxyadenosine; Deoxycytidine; D-Ribose; Heme; HYXN; Inosine; LACT; L-Arabinose; Maltose; Niacin; Pyridoxal; Riboflavin; Sucrose; Uracil; Uridine; D-Arabinose; PAN; D-Fructose; D-Mannose; L-Rhamnose; beta D-Galactose; Starch; Melibiose.
Boundary reactions, boundary, closed by default: NH3; O2; Amylotriose; BIOT; Cytidine; Cytosine; D-Alanine; Deoxyguanosine; Deoxyinosine; Deoxyuridine; D-Serine; Glycerol; GSH; Guanine; Homocysteine; L-Inositol; Ornithine; PPi; XAN; 5'-Deoxyadenosine; Calomide; Carnosine; Cbl; Cys-Gly; Dulcose; Glycolaldehyde; Maltohexaose; Methanol; N-Acetyl-D-glucosamine; PM; Putrescine; Sorbitol; Spermidine; Taurine; Thiamin; TRHL; Adenine; Nicotinamide; D-Glutamate; N-Acetyl-D-mannosamine; Siroheme; Selenate; Menaquinone 7; 2-Demethylmenaquinone 8; Menaquinone 8; Ubiquinone-8; ABEE; Neu5Ac; Nicotinamide ribonucleotide; 1,2-Diacyl-sn-glycerol dioctadecanoyl; L-Fucose; Arabinan; Amylose; Melitose; H2O2; Sulfite.
Boundary reactions, boundary, leaves the system: Biomass; Butyrate; D-Lactate; Ethanol; Formate; Propionate; CO2; Acetate; Succinate; (S,S)-2,3-Butanediol; BDOH; H2S; Acetaldehyde; Choline; Acetoacetate; Fumarate; indol; Isovaleric acid.